Gluconeogenesis in Mycobacterium marinum M

Class: Carbohydrate biosynthesis. Proteins placed by automatic annotation (unreviewed entries).

Member: fructose-bisphosphatase (EC 3.1.3.11). Genes: glpX (MMAR_4367, B2HT53)
  beta-D-fructose 1,6-bisphosphate + H2O = beta-D-fructose 6-phosphate + phosphate [RHEA:11064]
Member: pyruvate, water dikinase (EC 2.7.9.2). Genes: MMAR_3410 (B2HIS8)
  pyruvate + ATP + H2O = phosphoenolpyruvate + AMP + phosphate + 2 H(+) [RHEA:11364]
Member: pyruvate carboxylase (EC 6.4.1.1). Genes: pca (MMAR_1749, B2HIK4)
  hydrogencarbonate + pyruvate + ATP = oxaloacetate + ADP + phosphate + H(+) [RHEA:20844]
